Biosynthesis of secondary metabolites in Tetrapisispora phaffii (part 3 of 5)
Subsystem of ecModel (Yeast-Species-GEMs, ec_Tetrapisispora_phaffii_GEM), a genome-scale metabolic model of Tetrapisispora phaffii. It holds 880 reactions and 266 genes.

- 3.9683e-05 prot_G8BUQ4 [cytoplasm] + pmet_r_2491 [endoplasmic reticulum membrane] => H+ [endoplasmic reticulum membrane] + S-adenosyl-L-homocysteine [endoplasmic reticulum membrane] + phosphatidyl-N-methylethanolamine (1-18:1, 2-16:1) [endoplasmic reticulum membrane]. PE methyltransferase (1-18:1, 2-16:1), ER membrane (No2), encoded by OPI3.
- diglyceride (1-18:1, 2-16:1) + CDP-choline => H+ + CMP + phosphatidylcholine (1-18:1, 2-16:1) in the endoplasmic reticulum membrane. cholinephosphotransferase (1-18:1, 2-16:1), ER membrane (EC 2.7.8.1, 2.7.8.2), encoded by EPT1 or CPT1.
- H+ + phosphatidate (1-16:0, 2-18:1) + CTP => diphosphate + CDP-diacylglycerol (1-16:0, 2-18:1) in the endoplasmic reticulum membrane. CDP-diacylglycerol synthase (1-16:0, 2-18:1), ER membrane (EC 2.7.7.41), encoded by CDS1.
- diphosphate + CDP-diacylglycerol (1-16:0, 2-18:1) => H+ + phosphatidate (1-16:0, 2-18:1) + CTP in the endoplasmic reticulum membrane. CDP-diacylglycerol synthase (1-16:0, 2-18:1), ER membrane (reversible) (EC 2.7.7.41), encoded by CDS1.
- H2O + phosphatidate (1-16:0, 2-18:1) => phosphate + diglyceride (1-16:0, 2-18:1) in the endoplasmic reticulum membrane. PA phosphatase (1-16:0, 2-18:1), ER membrane (EC 3.1.3.4), encoded by PAH1.
- diglyceride (1-16:0, 2-18:1) + CTP => H+ + phosphatidate (1-16:0, 2-18:1) + CDP in the endoplasmic reticulum membrane. DAG kinase (1-16:0, 2-18:1), ER membrane (EC 2.7.1.174), encoded by DGK1.
- diglyceride (1-16:0, 2-18:1) + CDP-ethanolamine => H+ + CMP + phosphatidylethanolamine (1-16:0, 2-18:1) in the endoplasmic reticulum membrane. ethanolaminephosphotransferase (1-16:0, 2-18:1), ER membrane (EC 2.7.8.1, 2.7.8.2), encoded by EPT1.
- S-adenosyl-L-methionine + phosphatidylethanolamine (1-16:0, 2-18:1) => pmet_r_2492 in the endoplasmic reticulum membrane. PE methyltransferase (1-16:0, 2-18:1), ER membrane (arm), encoded by CHO2 or OPI3.
- 9.7012e-06 prot_G8BUV1 [cytoplasm] + pmet_r_2492 [endoplasmic reticulum membrane] => H+ [endoplasmic reticulum membrane] + S-adenosyl-L-homocysteine [endoplasmic reticulum membrane] + phosphatidyl-N-methylethanolamine (1-16:0, 2-18:1) [endoplasmic reticulum membrane]. PE methyltransferase (1-16:0, 2-18:1), ER membrane (No1), encoded by CHO2.
- S-adenosyl-L-methionine [endoplasmic reticulum membrane] + phosphatidyl-N-methylethanolamine (1-16:0, 2-18:1) [endoplasmic reticulum membrane] + 3.9683e-05 prot_G8BUQ4 [cytoplasm] => H+ [endoplasmic reticulum membrane] + S-adenosyl-L-homocysteine [endoplasmic reticulum membrane] + phosphatidyl-N,N-dimethylethanolamine (1-16:0, 2-18:1) [endoplasmic reticulum membrane]. phosphatidyl-N-methylethanolamine methyltransferase (1-16:0, 2-18:1), ER membrane (No1), encoded by OPI3.
- S-adenosyl-L-methionine [endoplasmic reticulum membrane] + phosphatidyl-N,N-dimethylethanolamine (1-16:0, 2-18:1) [endoplasmic reticulum membrane] + 3.9683e-05 prot_G8BUQ4 [cytoplasm] => H+ [endoplasmic reticulum membrane] + S-adenosyl-L-homocysteine [endoplasmic reticulum membrane] + phosphatidylcholine (1-16:0, 2-18:1) [endoplasmic reticulum membrane]. phosphatidyl-N,N-dimethylethanolamine methyltransferase (1-16:0, 2-18:1), ER membrane (No1), encoded by OPI3.
- 3.9683e-05 prot_G8BUQ4 [cytoplasm] + pmet_r_2492 [endoplasmic reticulum membrane] => H+ [endoplasmic reticulum membrane] + S-adenosyl-L-homocysteine [endoplasmic reticulum membrane] + phosphatidyl-N-methylethanolamine (1-16:0, 2-18:1) [endoplasmic reticulum membrane]. PE methyltransferase (1-16:0, 2-18:1), ER membrane (No2), encoded by OPI3.
- diglyceride (1-16:0, 2-18:1) + CDP-choline => H+ + CMP + phosphatidylcholine (1-16:0, 2-18:1) in the endoplasmic reticulum membrane. cholinephosphotransferase (1-16:0, 2-18:1), ER membrane (EC 2.7.8.1, 2.7.8.2), encoded by EPT1 or CPT1.
- H+ + phosphatidate (1-16:1, 2-18:1) + CTP => diphosphate + CDP-diacylglycerol (1-16:1, 2-18:1) in the endoplasmic reticulum membrane. CDP-diacylglycerol synthase (1-16:1, 2-18:1), ER membrane (EC 2.7.7.41), encoded by CDS1.
- diphosphate + CDP-diacylglycerol (1-16:1, 2-18:1) => H+ + phosphatidate (1-16:1, 2-18:1) + CTP in the endoplasmic reticulum membrane. CDP-diacylglycerol synthase (1-16:1, 2-18:1), ER membrane (reversible) (EC 2.7.7.41), encoded by CDS1.
- H2O + phosphatidate (1-16:1, 2-18:1) => phosphate + diglyceride (1-16:1, 2-18:1) in the endoplasmic reticulum membrane. PA phosphatase (1-16:1, 2-18:1), ER membrane (EC 3.1.3.4), encoded by PAH1.
- diglyceride (1-16:1, 2-18:1) + CTP => H+ + phosphatidate (1-16:1, 2-18:1) + CDP in the endoplasmic reticulum membrane. DAG kinase (1-16:1, 2-18:1), ER membrane (EC 2.7.1.174), encoded by DGK1.
- diglyceride (1-16:1, 2-18:1) + CDP-ethanolamine => H+ + CMP + phosphatidylethanolamine (1-16:1, 2-18:1) in the endoplasmic reticulum membrane. ethanolaminephosphotransferase (1-16:1, 2-18:1), ER membrane (EC 2.7.8.1, 2.7.8.2), encoded by EPT1.
- S-adenosyl-L-methionine + phosphatidylethanolamine (1-16:1, 2-18:1) => pmet_r_2493 in the endoplasmic reticulum membrane. PE methyltransferase (1-16:1, 2-18:1), ER membrane (arm), encoded by CHO2 or OPI3.
- 9.7012e-06 prot_G8BUV1 [cytoplasm] + pmet_r_2493 [endoplasmic reticulum membrane] => H+ [endoplasmic reticulum membrane] + S-adenosyl-L-homocysteine [endoplasmic reticulum membrane] + phosphatidyl-N-methylethanolamine (1-16:1, 2-18:1) [endoplasmic reticulum membrane]. PE methyltransferase (1-16:1, 2-18:1), ER membrane (No1), encoded by CHO2.
- S-adenosyl-L-methionine [endoplasmic reticulum membrane] + phosphatidyl-N-methylethanolamine (1-16:1, 2-18:1) [endoplasmic reticulum membrane] + 3.9683e-05 prot_G8BUQ4 [cytoplasm] => H+ [endoplasmic reticulum membrane] + S-adenosyl-L-homocysteine [endoplasmic reticulum membrane] + phosphatidyl-N,N-dimethylethanolamine (1-16:1, 2-18:1) [endoplasmic reticulum membrane]. phosphatidyl-N-methylethanolamine methyltransferase (1-16:1, 2-18:1), ER membrane (No1), encoded by OPI3.
- S-adenosyl-L-methionine [endoplasmic reticulum membrane] + phosphatidyl-N,N-dimethylethanolamine (1-16:1, 2-18:1) [endoplasmic reticulum membrane] + 3.9683e-05 prot_G8BUQ4 [cytoplasm] => H+ [endoplasmic reticulum membrane] + S-adenosyl-L-homocysteine [endoplasmic reticulum membrane] + phosphatidylcholine (1-16:1, 2-18:1) [endoplasmic reticulum membrane]. phosphatidyl-N,N-dimethylethanolamine methyltransferase (1-16:1, 2-18:1), ER membrane (No1), encoded by OPI3.
- 3.9683e-05 prot_G8BUQ4 [cytoplasm] + pmet_r_2493 [endoplasmic reticulum membrane] => H+ [endoplasmic reticulum membrane] + S-adenosyl-L-homocysteine [endoplasmic reticulum membrane] + phosphatidyl-N-methylethanolamine (1-16:1, 2-18:1) [endoplasmic reticulum membrane]. PE methyltransferase (1-16:1, 2-18:1), ER membrane (No2), encoded by OPI3.
- diglyceride (1-16:1, 2-18:1) + CDP-choline => H+ + CMP + phosphatidylcholine (1-16:1, 2-18:1) in the endoplasmic reticulum membrane. cholinephosphotransferase (1-16:1, 2-18:1), ER membrane (EC 2.7.8.1, 2.7.8.2), encoded by EPT1 or CPT1.
- H+ + phosphatidate (1-18:0, 2-18:1) + CTP => diphosphate + CDP-diacylglycerol (1-18:0, 2-18:1) in the endoplasmic reticulum membrane. CDP-diacylglycerol synthase (1-18:0, 2-18:1), ER membrane (EC 2.7.7.41), encoded by CDS1.
- diphosphate + CDP-diacylglycerol (1-18:0, 2-18:1) => H+ + phosphatidate (1-18:0, 2-18:1) + CTP in the endoplasmic reticulum membrane. CDP-diacylglycerol synthase (1-18:0, 2-18:1), ER membrane (reversible) (EC 2.7.7.41), encoded by CDS1.
- H2O + phosphatidate (1-18:0, 2-18:1) => phosphate + diglyceride (1-18:0, 2-18:1) in the endoplasmic reticulum membrane. PA phosphatase (1-18:0, 2-18:1), ER membrane (EC 3.1.3.4), encoded by PAH1.
- diglyceride (1-18:0, 2-18:1) + CTP => H+ + phosphatidate (1-18:0, 2-18:1) + CDP in the endoplasmic reticulum membrane. DAG kinase (1-18:0, 2-18:1), ER membrane (EC 2.7.1.174), encoded by DGK1.
- diglyceride (1-18:0, 2-18:1) + CDP-ethanolamine => H+ + CMP + phosphatidylethanolamine (1-18:0, 2-18:1) in the endoplasmic reticulum membrane. ethanolaminephosphotransferase (1-18:0, 2-18:1), ER membrane (EC 2.7.8.1, 2.7.8.2), encoded by EPT1.
- S-adenosyl-L-methionine + phosphatidylethanolamine (1-18:0, 2-18:1) => pmet_r_2494 in the endoplasmic reticulum membrane. PE methyltransferase (1-18:0, 2-18:1), ER membrane (arm), encoded by CHO2 or OPI3.
- 9.7012e-06 prot_G8BUV1 [cytoplasm] + pmet_r_2494 [endoplasmic reticulum membrane] => H+ [endoplasmic reticulum membrane] + S-adenosyl-L-homocysteine [endoplasmic reticulum membrane] + phosphatidyl-N-methylethanolamine (1-18:0, 2-18:1) [endoplasmic reticulum membrane]. PE methyltransferase (1-18:0, 2-18:1), ER membrane (No1), encoded by CHO2.
- S-adenosyl-L-methionine [endoplasmic reticulum membrane] + phosphatidyl-N-methylethanolamine (1-18:0, 2-18:1) [endoplasmic reticulum membrane] + 3.9683e-05 prot_G8BUQ4 [cytoplasm] => H+ [endoplasmic reticulum membrane] + S-adenosyl-L-homocysteine [endoplasmic reticulum membrane] + phosphatidyl-N,N-dimethylethanolamine (1-18:0, 2-18:1) [endoplasmic reticulum membrane]. phosphatidyl-N-methylethanolamine methyltransferase (1-18:0, 2-18:1), ER membrane (No1), encoded by OPI3.
- S-adenosyl-L-methionine [endoplasmic reticulum membrane] + phosphatidyl-N,N-dimethylethanolamine (1-18:0, 2-18:1) [endoplasmic reticulum membrane] + 3.9683e-05 prot_G8BUQ4 [cytoplasm] => H+ [endoplasmic reticulum membrane] + S-adenosyl-L-homocysteine [endoplasmic reticulum membrane] + phosphatidylcholine (1-18:0, 2-18:1) [endoplasmic reticulum membrane]. phosphatidyl-N,N-dimethylethanolamine methyltransferase (1-18:0, 2-18:1), ER membrane (No1), encoded by OPI3.
- 3.9683e-05 prot_G8BUQ4 [cytoplasm] + pmet_r_2494 [endoplasmic reticulum membrane] => H+ [endoplasmic reticulum membrane] + S-adenosyl-L-homocysteine [endoplasmic reticulum membrane] + phosphatidyl-N-methylethanolamine (1-18:0, 2-18:1) [endoplasmic reticulum membrane]. PE methyltransferase (1-18:0, 2-18:1), ER membrane (No2), encoded by OPI3.
- diglyceride (1-18:0, 2-18:1) + CDP-choline => H+ + CMP + phosphatidylcholine (1-18:0, 2-18:1) in the endoplasmic reticulum membrane. cholinephosphotransferase (1-18:0, 2-18:1), ER membrane (EC 2.7.8.1, 2.7.8.2), encoded by EPT1 or CPT1.
- H+ + phosphatidate (1-18:1, 2-18:1) + CTP => diphosphate + CDP-diacylglycerol (1-18:1, 2-18:1) in the endoplasmic reticulum membrane. CDP-diacylglycerol synthase (1-18:1, 2-18:1), ER membrane (EC 2.7.7.41), encoded by CDS1.
- diphosphate + CDP-diacylglycerol (1-18:1, 2-18:1) => H+ + phosphatidate (1-18:1, 2-18:1) + CTP in the endoplasmic reticulum membrane. CDP-diacylglycerol synthase (1-18:1, 2-18:1), ER membrane (reversible) (EC 2.7.7.41), encoded by CDS1.
- H2O + phosphatidate (1-18:1, 2-18:1) => phosphate + diglyceride (1-18:1, 2-18:1) in the endoplasmic reticulum membrane. PA phosphatase (1-18:1, 2-18:1), ER membrane (EC 3.1.3.4), encoded by PAH1.
- diglyceride (1-18:1, 2-18:1) + CTP => H+ + phosphatidate (1-18:1, 2-18:1) + CDP in the endoplasmic reticulum membrane. DAG kinase (1-18:1, 2-18:1), ER membrane (EC 2.7.1.174), encoded by DGK1.
- diglyceride (1-18:1, 2-18:1) + CDP-ethanolamine => H+ + CMP + phosphatidylethanolamine (1-18:1, 2-18:1) in the endoplasmic reticulum membrane. ethanolaminephosphotransferase (1-18:1, 2-18:1), ER membrane (EC 2.7.8.1, 2.7.8.2), encoded by EPT1.
- S-adenosyl-L-methionine + phosphatidylethanolamine (1-18:1, 2-18:1) => pmet_r_2495 in the endoplasmic reticulum membrane. PE methyltransferase (1-18:1, 2-18:1), ER membrane (arm), encoded by CHO2 or OPI3.
- 9.7012e-06 prot_G8BUV1 [cytoplasm] + pmet_r_2495 [endoplasmic reticulum membrane] => H+ [endoplasmic reticulum membrane] + S-adenosyl-L-homocysteine [endoplasmic reticulum membrane] + phosphatidyl-N-methylethanolamine (1-18:1, 2-18:1) [endoplasmic reticulum membrane]. PE methyltransferase (1-18:1, 2-18:1), ER membrane (No1), encoded by CHO2.
- S-adenosyl-L-methionine [endoplasmic reticulum membrane] + phosphatidyl-N-methylethanolamine (1-18:1, 2-18:1) [endoplasmic reticulum membrane] + 3.9683e-05 prot_G8BUQ4 [cytoplasm] => H+ [endoplasmic reticulum membrane] + S-adenosyl-L-homocysteine [endoplasmic reticulum membrane] + phosphatidyl-N,N-dimethylethanolamine (1-18:1, 2-18:1) [endoplasmic reticulum membrane]. phosphatidyl-N-methylethanolamine methyltransferase (1-18:1, 2-18:1), ER membrane (No1), encoded by OPI3.
- S-adenosyl-L-methionine [endoplasmic reticulum membrane] + phosphatidyl-N,N-dimethylethanolamine (1-18:1, 2-18:1) [endoplasmic reticulum membrane] + 3.9683e-05 prot_G8BUQ4 [cytoplasm] => H+ [endoplasmic reticulum membrane] + S-adenosyl-L-homocysteine [endoplasmic reticulum membrane] + phosphatidylcholine (1-18:1, 2-18:1) [endoplasmic reticulum membrane]. phosphatidyl-N,N-dimethylethanolamine methyltransferase (1-18:1, 2-18:1), ER membrane (No1), encoded by OPI3.
- 3.9683e-05 prot_G8BUQ4 [cytoplasm] + pmet_r_2495 [endoplasmic reticulum membrane] => H+ [endoplasmic reticulum membrane] + S-adenosyl-L-homocysteine [endoplasmic reticulum membrane] + phosphatidyl-N-methylethanolamine (1-18:1, 2-18:1) [endoplasmic reticulum membrane]. PE methyltransferase (1-18:1, 2-18:1), ER membrane (No2), encoded by OPI3.
- diglyceride (1-18:1, 2-18:1) + CDP-choline => H+ + CMP + phosphatidylcholine (1-18:1, 2-18:1) in the endoplasmic reticulum membrane. cholinephosphotransferase (1-18:1, 2-18:1), ER membrane (EC 2.7.8.1, 2.7.8.2), encoded by EPT1 or CPT1.
- CDP-diacylglycerol (1-18:1, 2-18:1) [endoplasmic reticulum membrane] + L-serine [endoplasmic reticulum membrane] + 0.00017921 prot_G8BP24 [cytoplasm] => H+ [endoplasmic reticulum membrane] + CMP [endoplasmic reticulum membrane] + phosphatidyl-L-serine (1-18:1, 2-18:1) [endoplasmic reticulum membrane]. PS synthase (1-18:1, 2-18:1), ER membrane (No1), encoded by CHO1.
- CDP-diacylglycerol (1-18:0, 2-18:1) [endoplasmic reticulum membrane] + L-serine [endoplasmic reticulum membrane] + 0.00017921 prot_G8BP24 [cytoplasm] => H+ [endoplasmic reticulum membrane] + CMP [endoplasmic reticulum membrane] + phosphatidyl-L-serine (1-18:0, 2-18:1) [endoplasmic reticulum membrane]. PS synthase (1-18:0, 2-18:1), ER membrane (No1), encoded by CHO1.
- CDP-diacylglycerol (1-16:1, 2-18:1) [endoplasmic reticulum membrane] + L-serine [endoplasmic reticulum membrane] + 0.00017921 prot_G8BP24 [cytoplasm] => H+ [endoplasmic reticulum membrane] + CMP [endoplasmic reticulum membrane] + phosphatidyl-L-serine (1-16:1, 2-18:1) [endoplasmic reticulum membrane]. PS synthase (1-16:1, 2-18:1), ER membrane (No1), encoded by CHO1.
- CDP-diacylglycerol (1-16:0, 2-18:1) [endoplasmic reticulum membrane] + L-serine [endoplasmic reticulum membrane] + 0.00017921 prot_G8BP24 [cytoplasm] => H+ [endoplasmic reticulum membrane] + CMP [endoplasmic reticulum membrane] + phosphatidyl-L-serine (1-16:0, 2-18:1) [endoplasmic reticulum membrane]. PS synthase (1-16:0, 2-18:1), ER membrane (No1), encoded by CHO1.
- CDP-diacylglycerol (1-18:1, 2-16:1) [endoplasmic reticulum membrane] + L-serine [endoplasmic reticulum membrane] + 0.00017921 prot_G8BP24 [cytoplasm] => H+ [endoplasmic reticulum membrane] + CMP [endoplasmic reticulum membrane] + phosphatidyl-L-serine (1-18:1, 2-16:1) [endoplasmic reticulum membrane]. PS synthase (1-18:1, 2-16:1), ER membrane (No1), encoded by CHO1.
- CDP-diacylglycerol (1-18:0, 2-16:1) [endoplasmic reticulum membrane] + L-serine [endoplasmic reticulum membrane] + 0.00017921 prot_G8BP24 [cytoplasm] => H+ [endoplasmic reticulum membrane] + CMP [endoplasmic reticulum membrane] + phosphatidyl-L-serine (1-18:0, 2-16:1) [endoplasmic reticulum membrane]. PS synthase (1-18:0, 2-16:1), ER membrane (No1), encoded by CHO1.
- CDP-diacylglycerol (1-16:0, 2-16:1) [endoplasmic reticulum membrane] + L-serine [endoplasmic reticulum membrane] + 0.00017921 prot_G8BP24 [cytoplasm] => H+ [endoplasmic reticulum membrane] + CMP [endoplasmic reticulum membrane] + phosphatidyl-L-serine (1-16:0, 2-16:1) [endoplasmic reticulum membrane]. PS synthase (1-16:0, 2-16:1), ER membrane (No1), encoded by CHO1.
- CDP-diacylglycerol (1-16:1, 2-16:1) [endoplasmic reticulum membrane] + L-serine [endoplasmic reticulum membrane] + 0.00017921 prot_G8BP24 [cytoplasm] => H+ [endoplasmic reticulum membrane] + CMP [endoplasmic reticulum membrane] + phosphatidyl-L-serine (1-16:1, 2-16:1) [endoplasmic reticulum membrane]. PS synthase (1-16:1, 2-16:1), ER membrane (No1), encoded by CHO1.
- diglyceride (1-16:1, 2-16:1) + CDP-ethanolamine => H+ + CMP + phosphatidylethanolamine (1-16:1, 2-16:1) in the endoplasmic reticulum membrane. ethanolaminephosphotransferase (1-16:1, 2-16:1), ER membrane (EC 2.7.8.1, 2.7.8.2), encoded by EPT1.
- S-adenosyl-L-methionine + phosphatidylethanolamine (1-16:1, 2-16:1) => pmet_r_2489 in the endoplasmic reticulum membrane. PE methyltransferase (1-16:1, 2-16:1), ER membrane (arm), encoded by CHO2 or OPI3.
- 9.7012e-06 prot_G8BUV1 [cytoplasm] + pmet_r_2489 [endoplasmic reticulum membrane] => H+ [endoplasmic reticulum membrane] + S-adenosyl-L-homocysteine [endoplasmic reticulum membrane] + phosphatidyl-N-methylethanolamine (1-16:1, 2-16:1) [endoplasmic reticulum membrane]. PE methyltransferase (1-16:1, 2-16:1), ER membrane (No1), encoded by CHO2.
- S-adenosyl-L-methionine [endoplasmic reticulum membrane] + phosphatidyl-N-methylethanolamine (1-16:1, 2-16:1) [endoplasmic reticulum membrane] + 3.9683e-05 prot_G8BUQ4 [cytoplasm] => H+ [endoplasmic reticulum membrane] + S-adenosyl-L-homocysteine [endoplasmic reticulum membrane] + phosphatidyl-N,N-dimethylethanolamine (1-16:1, 2-16:1) [endoplasmic reticulum membrane]. phosphatidyl-N-methylethanolamine methyltransferase (1-16:1, 2-16:1), ER membrane (No1), encoded by OPI3.
- S-adenosyl-L-methionine [endoplasmic reticulum membrane] + phosphatidyl-N,N-dimethylethanolamine (1-16:1, 2-16:1) [endoplasmic reticulum membrane] + 3.9683e-05 prot_G8BUQ4 [cytoplasm] => H+ [endoplasmic reticulum membrane] + S-adenosyl-L-homocysteine [endoplasmic reticulum membrane] + phosphatidylcholine (1-16:1, 2-16:1) [endoplasmic reticulum membrane]. phosphatidyl-N,N-dimethylethanolamine methyltransferase (1-16:1, 2-16:1), ER membrane (No1), encoded by OPI3.
- 3.9683e-05 prot_G8BUQ4 [cytoplasm] + pmet_r_2489 [endoplasmic reticulum membrane] => H+ [endoplasmic reticulum membrane] + S-adenosyl-L-homocysteine [endoplasmic reticulum membrane] + phosphatidyl-N-methylethanolamine (1-16:1, 2-16:1) [endoplasmic reticulum membrane]. PE methyltransferase (1-16:1, 2-16:1), ER membrane (No2), encoded by OPI3.
- diglyceride (1-16:1, 2-16:1) + CDP-choline => H+ + CMP + phosphatidylcholine (1-16:1, 2-16:1) in the endoplasmic reticulum membrane. cholinephosphotransferase (1-16:1, 2-16:1), ER membrane (EC 2.7.8.1, 2.7.8.2), encoded by EPT1 or CPT1.
- oleoyl-CoA + 1-acyl-sn-glycerol 3-phosphate (16:1) => pmet_r_2335 in the endoplasmic reticulum membrane. 1-acyl-sn-glycerol-3-phosphate acyltransferase (1-16:1, 2-18:1), ER membrane (arm), encoded by SLC1 or ALE1.
- 0.0037037 prot_G8BQG6 [cytoplasm] + pmet_r_2335 [endoplasmic reticulum membrane] => CoA [endoplasmic reticulum membrane] + phosphatidate (1-16:1, 2-18:1) [endoplasmic reticulum membrane]. 1-acyl-sn-glycerol-3-phosphate acyltransferase (1-16:1, 2-18:1), ER membrane (No1), encoded by SLC1.
- 0.0037037 prot_G8BUF4 [cytoplasm] + pmet_r_2335 [endoplasmic reticulum membrane] => CoA [endoplasmic reticulum membrane] + phosphatidate (1-16:1, 2-18:1) [endoplasmic reticulum membrane]. 1-acyl-sn-glycerol-3-phosphate acyltransferase (1-16:1, 2-18:1), ER membrane (No2), encoded by ALE1.
- oleoyl-CoA + glycerol 3-phosphate => CoA + 1-acyl-sn-glycerol 3-phosphate (18:1) in the endoplasmic reticulum membrane. glycerol-3-phosphate acyltransferase (18:1), ER membrane (EC 2.3.1.15, 2.3.1.42), encoded by GPT2.
- palmitoleoyl-CoA(4-) + 1-acyl-sn-glycerol 3-phosphate (18:1) => CoA + phosphatidate (1-18:1, 2-16:1) in the endoplasmic reticulum membrane. 1-acyl-sn-glycerol-3-phosphate acyltransferase (1-18:1, 2-16:1), ER membrane (EC 2.3.1.23, 2.3.1.51), encoded by ALE1.
- oleoyl-CoA + 1-acyl-sn-glycerol 3-phosphate (18:1) => pmet_r_2339 in the endoplasmic reticulum membrane. 1-acyl-sn-glycerol-3-phosphate acyltransferase (1-18:1, 2-18:1), ER membrane (arm), encoded by SLC1 or ALE1.
- 0.0037037 prot_G8BQG6 [cytoplasm] + pmet_r_2339 [endoplasmic reticulum membrane] => CoA [endoplasmic reticulum membrane] + phosphatidate (1-18:1, 2-18:1) [endoplasmic reticulum membrane]. 1-acyl-sn-glycerol-3-phosphate acyltransferase (1-18:1, 2-18:1), ER membrane (No1), encoded by SLC1.
- 0.0037037 prot_G8BUF4 [cytoplasm] + pmet_r_2339 [endoplasmic reticulum membrane] => CoA [endoplasmic reticulum membrane] + phosphatidate (1-18:1, 2-18:1) [endoplasmic reticulum membrane]. 1-acyl-sn-glycerol-3-phosphate acyltransferase (1-18:1, 2-18:1), ER membrane (No2), encoded by ALE1.
- palmitoleoyl-CoA(4-) + dihydroxyacetone phosphate => CoA + acylglycerone phosphate (16:1) in the endoplasmic reticulum membrane. dihydroxyacetone phosphate acyltransferase (16:1), ER membrane (EC 2.3.1.15, 2.3.1.42), encoded by SCT1 or GPT2.
- oleoyl-CoA + dihydroxyacetone phosphate => CoA + acylglycerone phosphate (18:1) in the endoplasmic reticulum membrane. dihydroxyacetone phosphate acyltransferase (18:1), ER membrane (EC 2.3.1.15, 2.3.1.42), encoded by GPT2.
- glycerol 3-phosphate + palmitoyl-CoA => CoA + 1-acyl-sn-glycerol 3-phosphate (16:0) in the lipid particle. glycerol-3-phosphate acyltransferase (16:0), lipid particle (EC 2.3.1.15, 2.3.1.42), encoded by GPT2.
- oleoyl-CoA + 1-acyl-sn-glycerol 3-phosphate (16:0) => pmet_r_2340 in the lipid particle. 1-acyl-sn-glycerol-3-phosphate acyltransferase (1-16:0, 2-18:1), lipid particle (arm), encoded by SLC1 or TGL4 or TGL5.
- 0.0037037 prot_G8BQG6 [cytoplasm] + pmet_r_2340 [lipid particle] => CoA [lipid particle] + phosphatidate (1-16:0, 2-18:1) [lipid particle]. 1-acyl-sn-glycerol-3-phosphate acyltransferase (1-16:0, 2-18:1), lipid particle (No1), encoded by SLC1.
- pmet_r_2340 [lipid particle] + 0.00015579 prot_G8BVF0 [cytoplasm] => CoA [lipid particle] + phosphatidate (1-16:0, 2-18:1) [lipid particle]. 1-acyl-sn-glycerol-3-phosphate acyltransferase (1-16:0, 2-18:1), lipid particle (No2), encoded by TGL4.
- glycerol 3-phosphate + palmitoleoyl-CoA(4-) => CoA + 1-acyl-sn-glycerol 3-phosphate (16:1) in the lipid particle. glycerol-3-phosphate acyltransferase (16:1), lipid particle (EC 2.3.1.15, 2.3.1.42), encoded by GPT2.
- oleoyl-CoA + 1-acyl-sn-glycerol 3-phosphate (16:1) => pmet_r_2341 in the lipid particle. 1-acyl-sn-glycerol-3-phosphate acyltransferase (1-16:1, 2-18:1), lipid particle (arm), encoded by SLC1 or TGL4 or TGL5.
- 0.0037037 prot_G8BQG6 [cytoplasm] + pmet_r_2341 [lipid particle] => CoA [lipid particle] + phosphatidate (1-16:1, 2-18:1) [lipid particle]. 1-acyl-sn-glycerol-3-phosphate acyltransferase (1-16:1, 2-18:1), lipid particle (No1), encoded by SLC1.
- 0.00015579 prot_G8BVF0 [cytoplasm] + pmet_r_2341 [lipid particle] => CoA [lipid particle] + phosphatidate (1-16:1, 2-18:1) [lipid particle]. 1-acyl-sn-glycerol-3-phosphate acyltransferase (1-16:1, 2-18:1), lipid particle (No2), encoded by TGL4.
- glycerol 3-phosphate + stearoyl-CoA => CoA + 1-acyl-sn-glycerol 3-phosphate (18:0) in the lipid particle. glycerol-3-phosphate acyltransferase (18:0), lipid particle (EC 2.3.1.15, 2.3.1.42), encoded by GPT2.
- oleoyl-CoA + 1-acyl-sn-glycerol 3-phosphate (18:0) => pmet_r_2342 in the lipid particle. 1-acyl-sn-glycerol-3-phosphate acyltransferase (1-18:0, 2-18:1), lipid particle (arm), encoded by SLC1 or TGL4 or TGL5.
- 0.0037037 prot_G8BQG6 [cytoplasm] + pmet_r_2342 [lipid particle] => CoA [lipid particle] + phosphatidate (1-18:0, 2-18:1) [lipid particle]. 1-acyl-sn-glycerol-3-phosphate acyltransferase (1-18:0, 2-18:1), lipid particle (No1), encoded by SLC1.
- 0.00015579 prot_G8BVF0 [cytoplasm] + pmet_r_2342 [lipid particle] => CoA [lipid particle] + phosphatidate (1-18:0, 2-18:1) [lipid particle]. 1-acyl-sn-glycerol-3-phosphate acyltransferase (1-18:0, 2-18:1), lipid particle (No2), encoded by TGL4.
- glycerol 3-phosphate + oleoyl-CoA => CoA + 1-acyl-sn-glycerol 3-phosphate (18:1) in the lipid particle. glycerol-3-phosphate acyltransferase (18:1), lipid particle (EC 2.3.1.15, 2.3.1.42), encoded by GPT2.
- oleoyl-CoA + 1-acyl-sn-glycerol 3-phosphate (18:1) => pmet_r_2343 in the lipid particle. 1-acyl-sn-glycerol-3-phosphate acyltransferase (1-18:1, 2-18:1), lipid particle (arm), encoded by SLC1 or TGL4 or TGL5.
- 0.0037037 prot_G8BQG6 [cytoplasm] + pmet_r_2343 [lipid particle] => CoA [lipid particle] + phosphatidate (1-18:1, 2-18:1) [lipid particle]. 1-acyl-sn-glycerol-3-phosphate acyltransferase (1-18:1, 2-18:1), lipid particle (No1), encoded by SLC1.
- 0.00015579 prot_G8BVF0 [cytoplasm] + pmet_r_2343 [lipid particle] => CoA [lipid particle] + phosphatidate (1-18:1, 2-18:1) [lipid particle]. 1-acyl-sn-glycerol-3-phosphate acyltransferase (1-18:1, 2-18:1), lipid particle (No2), encoded by TGL4.
- dihydroxyacetone phosphate + palmitoyl-CoA => CoA + acylglycerone phosphate (16:0) in the lipid particle. dihydroxyacetone phosphate acyltransferase (16:0), lipid particle (EC 2.3.1.15, 2.3.1.42), encoded by GPT2.
- dihydroxyacetone phosphate + palmitoleoyl-CoA(4-) => CoA + acylglycerone phosphate (16:1) in the lipid particle. dihydroxyacetone phosphate acyltransferase (16:1), lipid particle (EC 2.3.1.15, 2.3.1.42), encoded by GPT2.
- dihydroxyacetone phosphate + stearoyl-CoA => CoA + acylglycerone phosphate (18:0) in the lipid particle. dihydroxyacetone phosphate acyltransferase (18:0), lipid particle (EC 2.3.1.15, 2.3.1.42), encoded by GPT2.
- dihydroxyacetone phosphate + oleoyl-CoA => CoA + acylglycerone phosphate (18:1) in the lipid particle. dihydroxyacetone phosphate acyltransferase (18:1), lipid particle (EC 2.3.1.15, 2.3.1.42), encoded by GPT2.
- H2O + 1,2-diacylglycerol 3-diphosphate (1-16:0, 2-16:1) => phosphatidate (1-16:0, 2-16:1) + phosphate + H+ in the vacuolar membrane. DGPP phosphatase (1-16:0, 2-16:1), vacuolar membrane (EC 3.1.3.4, 3.1.3.81), encoded by DPP1.
- phosphatidate (1-16:0, 2-16:1) + H2O => phosphate + diglyceride (1-16:0, 2-16:1) in the vacuolar membrane. PA phosphatase (1-16:0, 2-16:1), vacuolar membrane (EC 3.1.3.4, 3.1.3.81), encoded by DPP1.
- H2O + 1,2-diacylglycerol 3-diphosphate (1-16:1, 2-16:1) => phosphate + phosphatidate (1-16:1, 2-16:1) + H+ in the vacuolar membrane. DGPP phosphatase (1-16:1, 2-16:1), vacuolar membrane (EC 3.1.3.4, 3.1.3.81), encoded by DPP1.
- H2O + phosphatidate (1-16:1, 2-16:1) => phosphate + diglyceride (1-16:1, 2-16:1) in the vacuolar membrane. PA phosphatase (1-16:1, 2-16:1), vacuolar membrane (EC 3.1.3.4, 3.1.3.81), encoded by DPP1.
- H2O + 1,2-diacylglycerol 3-diphosphate (1-18:0, 2-16:1) => phosphate + phosphatidate (1-18:0, 2-16:1) + H+ in the vacuolar membrane. DGPP phosphatase (1-18:0, 2-16:1), vacuolar membrane (EC 3.1.3.4, 3.1.3.81), encoded by DPP1.
- H2O + phosphatidate (1-18:0, 2-16:1) => phosphate + diglyceride (1-18:0, 2-16:1) in the vacuolar membrane. PA phosphatase (1-18:0, 2-16:1), vacuolar membrane (EC 3.1.3.4, 3.1.3.81), encoded by DPP1.
- H2O + 1,2-diacylglycerol 3-diphosphate (1-18:1, 2-16:1) => phosphate + phosphatidate (1-18:1, 2-16:1) + H+ in the vacuolar membrane. DGPP phosphatase (1-18:1, 2-16:1), vacuolar membrane (EC 3.1.3.4, 3.1.3.81), encoded by DPP1.
- H2O + phosphatidate (1-18:1, 2-16:1) => phosphate + diglyceride (1-18:1, 2-16:1) in the vacuolar membrane. PA phosphatase (1-18:1, 2-16:1), vacuolar membrane (EC 3.1.3.4, 3.1.3.81), encoded by DPP1.
- H2O + 1,2-diacylglycerol 3-diphosphate (1-16:0, 2-18:1) => phosphate + phosphatidate (1-16:0, 2-18:1) + H+ in the vacuolar membrane. DGPP phosphatase (1-16:0, 2-18:1), vacuolar membrane (EC 3.1.3.4, 3.1.3.81), encoded by DPP1.
- H2O + phosphatidate (1-16:0, 2-18:1) => phosphate + diglyceride (1-16:0, 2-18:1) in the vacuolar membrane. PA phosphatase (1-16:0, 2-18:1), vacuolar membrane (EC 3.1.3.4, 3.1.3.81), encoded by DPP1.
- H2O + 1,2-diacylglycerol 3-diphosphate (1-16:1, 2-18:1) => phosphate + phosphatidate (1-16:1, 2-18:1) + H+ in the vacuolar membrane. DGPP phosphatase (1-16:1, 2-18:1), vacuolar membrane (EC 3.1.3.4, 3.1.3.81), encoded by DPP1.
- H2O + phosphatidate (1-16:1, 2-18:1) => phosphate + diglyceride (1-16:1, 2-18:1) in the vacuolar membrane. PA phosphatase (1-16:1, 2-18:1), vacuolar membrane (EC 3.1.3.4, 3.1.3.81), encoded by DPP1.
- H2O + 1,2-diacylglycerol 3-diphosphate (1-18:0, 2-18:1) => phosphate + phosphatidate (1-18:0, 2-18:1) + H+ in the vacuolar membrane. DGPP phosphatase (1-18:0, 2-18:1), vacuolar membrane (EC 3.1.3.4, 3.1.3.81), encoded by DPP1.
- H2O + phosphatidate (1-18:0, 2-18:1) => phosphate + diglyceride (1-18:0, 2-18:1) in the vacuolar membrane. PA phosphatase (1-18:0, 2-18:1), vacuolar membrane (EC 3.1.3.4, 3.1.3.81), encoded by DPP1.
- H2O + 1,2-diacylglycerol 3-diphosphate (1-18:1, 2-18:1) => phosphate + phosphatidate (1-18:1, 2-18:1) + H+ in the vacuolar membrane. DGPP phosphatase (1-18:1, 2-18:1), vacuolar membrane (EC 3.1.3.4, 3.1.3.81), encoded by DPP1.
- H2O + phosphatidate (1-18:1, 2-18:1) => phosphate + diglyceride (1-18:1, 2-18:1) in the vacuolar membrane. PA phosphatase (1-18:1, 2-18:1), vacuolar membrane (EC 3.1.3.4, 3.1.3.81), encoded by DPP1.
- H2O + 1-acyl-sn-glycerol 3-phosphate (16:0) => phosphate + 1-monoglyceride (16:0) in the vacuolar membrane. lysoPA phosphatase (16:0), vacuolar membrane (EC 3.1.3.4, 3.1.3.81), encoded by DPP1.
- H2O + 1-acyl-sn-glycerol 3-phosphate (16:1) => phosphate + 1-monoglyceride (16:1) in the vacuolar membrane. lysoPA phosphatase (16:1), vacuolar membrane (EC 3.1.3.4, 3.1.3.81), encoded by DPP1.
- H2O + 1-acyl-sn-glycerol 3-phosphate (18:0) => phosphate + 1-monoglyceride (18:0) in the vacuolar membrane. lysoPA phosphatase (18:0), vacuolar membrane (EC 3.1.3.4, 3.1.3.81), encoded by DPP1.
- H2O + 1-acyl-sn-glycerol 3-phosphate (18:1) => phosphate + 1-monoglyceride (18:1) in the vacuolar membrane. lysoPA phosphatase (18:1), vacuolar membrane (EC 3.1.3.4, 3.1.3.81), encoded by DPP1.
- D-erythrose 4-phosphate + H2O + phosphoenolpyruvate => pmet_r_0020 in the mitochondrion. 2-deoxy-D-arabino-heptulosonate 7-phosphate synthetase (arm), encoded by ARO3 or ARO4.
- pmet_r_0020 [mitochondrion] + 2.3742e-05 prot_G8C0G7 [cytoplasm] => 7-phospho-2-dehydro-3-deoxy-D-arabino-heptonic acid [mitochondrion] + phosphate [mitochondrion]. 2-deoxy-D-arabino-heptulosonate 7-phosphate synthetase (No1), encoded by ARO3.
- pmet_r_0020 [mitochondrion] + 2.3742e-05 prot_G8BPJ8 [cytoplasm] => 7-phospho-2-dehydro-3-deoxy-D-arabino-heptonic acid [mitochondrion] + phosphate [mitochondrion]. 2-deoxy-D-arabino-heptulosonate 7-phosphate synthetase (No2), encoded by ARO4.
- 2-hexaprenyl-6-methoxyphenol [mitochondrion] + oxygen [mitochondrion] + 5.6689e-06 prot_G8BMM4 [cytoplasm] + 5.6689e-06 prot_G8BQ17 [cytoplasm] + 5.6689e-06 prot_G8BQW1 [cytoplasm] + 5.6689e-06 prot_G8BRK1 [cytoplasm] + 5.6689e-06 prot_G8BTN4 [cytoplasm] + 5.6689e-06 prot_G8BUJ3 [cytoplasm] + 5.6689e-06 prot_G8C171 [cytoplasm] => 2-hexaprenyl-6-methoxy-1,4-benzoquinone [mitochondrion] + H2O [mitochondrion]. 2-hexaprenyl-6-methoxyphenol monooxygenase (No1), encoded by COQ4 and COQ8 and COQ6 and COQ9 and COQ5 and COQ3 and CAT5.
- 2-hexaprenyl-6-methoxy-1,4-benzoquinone [mitochondrion] + S-adenosyl-L-methionine [mitochondrion] + 3.9683e-05 prot_G8BMM4 [cytoplasm] + 3.9683e-05 prot_G8BQ17 [cytoplasm] + 3.9683e-05 prot_G8BQW1 [cytoplasm] + 3.9683e-05 prot_G8BRK1 [cytoplasm] + 3.9683e-05 prot_G8BTN4 [cytoplasm] + 3.9683e-05 prot_G8BUJ3 [cytoplasm] + 3.9683e-05 prot_G8C171 [cytoplasm] => 2-hexaprenyl-6-methoxy-3-methyl-1,4-benzoquinone [mitochondrion] + H+ [mitochondrion] + S-adenosyl-L-homocysteine [mitochondrion]. 2-hexaprenyl-6-methoxy-1,4-benzoquinone methyltransferase (No1), encoded by COQ4 and COQ8 and COQ6 and COQ9 and COQ5 and COQ3 and CAT5.
- 2-hexaprenyl-6-methoxy-3-methyl-1,4-benzoquinone [mitochondrion] + H+ [mitochondrion] + NADH [mitochondrion] + oxygen [mitochondrion] + 0.00020425 prot_G8BMM4 [cytoplasm] + 0.00020425 prot_G8BQ17 [cytoplasm] + 0.00020425 prot_G8BQW1 [cytoplasm] + 0.00020425 prot_G8BRK1 [cytoplasm] + 0.00020425 prot_G8BTN4 [cytoplasm] + 0.00020425 prot_G8BUJ3 [cytoplasm] + 0.00020425 prot_G8C171 [cytoplasm] => 2-hexaprenyl-5-hydroxy-6-methoxy-3-methyl-1,4-benzoquinone [mitochondrion] + H2O [mitochondrion] + NAD [mitochondrion]. quinone oxidoreductase (No1), encoded by COQ4 and COQ8 and COQ6 and COQ9 and COQ5 and COQ3 and CAT5.
- 2-hexaprenyl-5-hydroxy-6-methoxy-3-methyl-1,4-benzoquinone [mitochondrion] + H+ [mitochondrion] + S-adenosyl-L-methionine [mitochondrion] + 3.9683e-05 prot_G8BMM4 [cytoplasm] + 3.9683e-05 prot_G8BQ17 [cytoplasm] + 3.9683e-05 prot_G8BQW1 [cytoplasm] + 3.9683e-05 prot_G8BRK1 [cytoplasm] + 3.9683e-05 prot_G8BTN4 [cytoplasm] + 3.9683e-05 prot_G8BUJ3 [cytoplasm] + 3.9683e-05 prot_G8C171 [cytoplasm] => S-adenosyl-L-homocysteine [mitochondrion] + ubiquinol-6 [mitochondrion]. hexaprenyldihydroxybenzoate methyltransferase (No1), encoded by COQ4 and COQ8 and COQ6 and COQ9 and COQ5 and COQ3 and CAT5.
- (2S)-2-isopropyl-3-oxosuccinate [mitochondrion] + H+ [mitochondrion] + 2.2474e-07 prot_G8BQ96 [cytoplasm] => 4-methyl-2-oxopentanoate [mitochondrion] + CO2 [mitochondrion]. 2-oxo-4-methyl-3-carboxypentanoate decarboxylation (No1), encoded by BAT1.
- AMP + ATP => pmet_r_0148 in the cytoplasm. adenylate kinase (arm), encoded by FAP7 or ADK1.
- pmet_r_0148 + 5.5556e-06 prot_G8BUJ0 => 2 ADP in the cytoplasm. adenylate kinase (No1), encoded by FAP7.
- pmet_r_0148 + 5.5556e-06 prot_G8BZZ1 => 2 ADP in the cytoplasm. adenylate kinase (No2), encoded by ADK1.
- H+ + NADH + phenylacetaldehyde + 8.0515e-06 prot_G8BUJ2 => 2-phenylethanol + NAD in the cytoplasm. aldehyde dehydrogenase (2-phenylethanol, NAD) (No1), encoded by SFA1.
- 2 hydrogen peroxide + 2.2222e-09 prot_G8BYJ8 => 2 H2O + oxygen in the cytoplasm. catalase (No1), encoded by CTT1.
- 2 hydrogen peroxide [peroxisome] + 2.2222e-09 prot_G8BRE9 [cytoplasm] => 2 H2O [peroxisome] + oxygen [peroxisome]. catalase (No1), encoded by CTA1.
- formaldehyde + glutathione + NAD + 3.1458e-06 prot_G8BUJ2 => H+ + NADH + S-formylglutathione in the cytoplasm. formaldehyde dehydrogenase (No1), encoded by SFA1.
- glycogen + phosphate + 5.5006e-06 prot_G8BT01 => D-glucose 1-phosphate in the cytoplasm. glycogen phosphorylase (No1), encoded by GPH1.
- ATP + D-fructose => pmet_r_0533 in the cytoplasm. hexokinase (D-fructose:ATP) (arm), encoded by YLR446W or HXK1 or HXK2.
- pmet_r_0533 + 4.9781e-06 prot_G8BPA7 => ADP + D-fructose 6-phosphate + H+ in the cytoplasm. hexokinase (D-fructose:ATP) (No1), encoded by YLR446W.
- pmet_r_0533 + 4.9781e-06 prot_G8BWD5 => ADP + D-fructose 6-phosphate + H+ in the cytoplasm. hexokinase (D-fructose:ATP) (No2), encoded by HXK2.
- ATP + D-mannose => pmet_r_0535 in the cytoplasm. hexokinase (D-mannose:ATP) (arm), encoded by YLR446W or HXK1 or HXK2.
- 4.9781e-06 prot_G8BPA7 + pmet_r_0535 => ADP + D-mannose 6-phosphate + H+ in the cytoplasm. hexokinase (D-mannose:ATP) (No1), encoded by YLR446W.
- 4.9781e-06 prot_G8BWD5 + pmet_r_0535 => ADP + D-mannose 6-phosphate + H+ in the cytoplasm. hexokinase (D-mannose:ATP) (No2), encoded by HXK2.
- 1-pyrroline-3-hydroxy-5-carboxylic acid + 2 H+ + NADPH + 4.0026e-07 prot_G8BY27 => L-proline + NADP(+) in the cytoplasm. L-hydroxyproline reductase (NADP) (No1), encoded by PRO3.
- L-threonine [mitochondrion] + 9.6787e-07 prot_G8BUK8 [cytoplasm] => 2-oxobutanoate [mitochondrion] + ammonium [mitochondrion]. L-threonine deaminase (No1), encoded by ILV1.
- (S)-2,3-epoxysqualene + 7.6947e-07 prot_G8BTH8 => lanosterol in the cytoplasm. lanosterol synthase (No1), encoded by ERG7.
- 2 H+ + lanosterol + 3 NADPH + 3 oxygen + 8.1699e-05 prot_G8BST6 + 8.1699e-05 prot_G8BTS8 => 4,4-dimethyl-5alpha-cholesta-8,14,24-trien-3beta-ol + formate + 4 H2O + 3 NADP(+) in the cytoplasm. cytochrome P450 lanosterol 14-alpha-demethylase (NADP) (No1), encoded by ERG11 and NCP1.
- 4,4-dimethyl-5alpha-cholesta-8,14,24-trien-3beta-ol + H+ + NADPH => 14-demethyllanosterol + NADP(+) in the cytoplasm. C-14 sterol reductase (EC 1.3.1.70), encoded by ERG24.
- ATP + dADP + 1.3323e-07 prot_G8BRN2 => ADP + dATP in the cytoplasm. nucleoside diphosphate kinase (No1), encoded by YNK1.
- ATP + dCDP + 1.3323e-07 prot_G8BRN2 => ADP + dCTP in the cytoplasm. nucleoside diphosphate kinase (No1), encoded by YNK1.
- ATP + dGDP + 1.3323e-07 prot_G8BRN2 => ADP + dGTP in the cytoplasm. nucleoside diphosphate kinase (No1), encoded by YNK1.
- ATP + dTDP + 2.0886e-05 prot_G8BRN2 => ADP + dTTP in the cytoplasm. nucleoside diphosphate kinase (No1), encoded by YNK1.
- ATP + GDP + 1.3323e-07 prot_G8BRN2 => ADP + GTP in the cytoplasm. nucleoside diphosphate kinase (No1), encoded by YNK1.
- ATP + IDP + 1.3323e-07 prot_G8BRN2 => ADP + ITP in the cytoplasm. nucleoside diphosphate kinase (No1), encoded by YNK1.
- ATP + UDP + 1.3323e-07 prot_G8BRN2 => ADP + UTP in the cytoplasm. nucleoside-diphosphate kinase (ATP:UDP) (No1), encoded by YNK1.
- 2 5-aminolevulinate + 1.7253e-05 prot_G8BQN6 => H+ + 2 H2O + porphobilinogen in the cytoplasm. porphobilinogen synthase (No1), encoded by HEM2.
- H2O + 4 porphobilinogen => 4 ammonium + preuroporphyrinogen in the cytoplasm. hydroxymethylbilane synthase (EC 2.5.1.61), encoded by HEM3.
- preuroporphyrinogen => H2O + uroporphyrinogen III in the cytoplasm. uroporphyrinogen-III synthase (EC 4.2.1.75), encoded by HEM4.
- 4 H+ + uroporphyrinogen III + 0.00087627 prot_G8C0I4 => 4 CO2 + coproporphyrinogen III in the cytoplasm. uroporphyrinogen decarboxylase (uroporphyrinogen III) (No1), encoded by HEM12.